DUMP biosynthesis in Deinococcus hopiensis KR-140

Class: Pyrimidine metabolism. Proteins placed by automatic annotation (unreviewed entries).

Sub-pathway: dUMP from dCTP (dUTP route)
Step 1 of 2: dCTP deaminase (EC 3.5.4.13). Genes: dcd (SAMN00790413_02812, A0A1W1VQ50)
  dCTP + H2O + H(+) = dUTP + NH4(+) [RHEA:22680]
